DTTP biosynthesis in Brucella grignonensis

Class: Pyrimidine metabolism. Proteins placed by automatic annotation (unreviewed entries).

Member: thymidylate synthase (EC 2.1.1.45). Genes: thyA (CEV33_0432, A0A256FFJ1)
  dUMP + (6R)-5,10-methylene-5,6,7,8-tetrahydrofolate = 7,8-dihydrofolate + dTMP [RHEA:12104]
